Organism: Methylorubrum salsuginis. Proteins placed by automatic annotation (unreviewed entries).

Sub-pathway: dTMP from thymine
Step 1 of 2: thymidine phosphorylase (EC 2.4.2.4); pyrimidine-nucleoside phosphorylase (EC 2.4.2.2). Genes: deoA (SAMN04488125_11341, A0A1I4GY60)
  thymidine + phosphate = 2-deoxy-alpha-D-ribose 1-phosphate + thymine [RHEA:16037]

Pathway: dTMP biosynthesis via salvage pathway (pyrimidine metabolism) in Methylorubrum salsuginis.
